L-phenylalanine biosynthesis in Chryseobacterium taklimakanense

Class: Amino-acid biosynthesis. Proteins placed by automatic annotation (unreviewed entries).

Sub-pathway: phenylpyruvate from prephenate
Step 1 of 1: prephenate dehydratase (EC 4.2.1.51); chorismate mutase (EC 5.4.99.5). Genes: pheA (SAMEA4412677_02690, A0A239XYY5)
  prephenate + H(+) = 3-phenylpyruvate + CO2 + H2O [RHEA:21648]
  chorismate = prephenate [RHEA:13897]
